Malonyl-CoA biosynthesis in Ramlibacter lithotrophicus

Class: Lipid metabolism. Proteins placed by automatic annotation (unreviewed entries).

Sub-pathway: malonyl-CoA from acetyl-CoA
Step 1 of 1: biotin carboxylase (EC 6.3.4.14). Genes: accC (RAMLITH_10340, A0A7X6I6L3)
  N(6)-biotinyl-L-lysyl-[protein] + hydrogencarbonate + ATP = N(6)-carboxybiotinyl-L-lysyl-[protein] + ADP + phosphate + H(+) [RHEA:13501]
Step 1 of 1: acetyl-CoA carboxytransferase (EC 2.1.3.15). Genes: accA (RAMLITH_08420, A0A7X6DEW4), accD (RAMLITH_16450, A0A7X6DHR1)
  N(6)-carboxybiotinyl-L-lysyl-[protein] + acetyl-CoA = N(6)-biotinyl-L-lysyl-[protein] + malonyl-CoA [RHEA:54728]

Not placed at a step:
Other members. Genes: RAMLITH_20560 (A0A7X6I8A0)
